A pathway in Mus musculus.

Interactions:
- Tcirg1 -> Ppp1r18
- Ppp1r18 -> Hlx
- Hlx -> Tyrobp
- Tyrobp -> Itgam
- Tyrobp -> Gpx1
- Tyrobp -> Pycard
- Tyrobp -> Cxcl16
- Tyrobp -> Adap2
- Itgam -> Samsn1
- Itgam -> Plek
- Samsn1 -> C3
- C3 -> Slc7a7
- C3 -> Ncf2
- C3 -> Gapt
- C3 -> Cd37
- Slc7a7 -> GIMAP2
- Slc7a7 -> Rnase6
- Slc7a7 -> Hcls1
- Slc7a7 -> Il10ra
- GIMAP2 -> Kcne3
- GIMAP2 -> Sft2d2
- Rnase6 -> Il18
- Il18 -> Maf
- Il18 -> Lhfpl2
- Il10ra -> Tnfrsf1b
- Il10ra -> Rgs1
- Cd37 -> Sh2b3
- Cd37 -> Cytl1
- Plek -> Igsf6
- Igsf6 -> Tgfbr1
- Igsf6 -> Gal3st4
- Pycard -> Cd4
- Pycard -> Nrros
- Pycard -> Lyl1
- Pycard -> LGALS9C
- Cd4 -> Loxl3
- Loxl3 -> Cd84
- Cd84 -> Itgax
- Cxcl16 -> Npc2
- Npc2 -> Dpyd
- Npc2 -> Il13ra1
- Il13ra1 -> Stat5a
- Il13ra1 -> Capg
- Il13ra1 -> Abcc4
- Stat5a -> Elf4
- Stat5a -> Rps6ka1
- Elf4 -> Runx3
- Elf4 -> Zfp36l2
- Elf4 -> Creb3l2
- Rps6ka1 -> Spp1
- Adap2 -> Fkbp15
- Adap2 -> Tmem106a
- Slc1a5 -> Ppp1r18
- Rbm47 -> Bin2
- Bin2 -> Itgb2l
- Itgb2l -> Tyrobp
- Apbb1ip -> Bin2
- C1qc -> Itgb2l
- Nckap1l -> Tyrobp

Genes and proteins (58): Tcirg1, Dpyd, Samsn1, Il13ra1, Gpx1, Itgam, Bin2, Ppp1r18, Igsf6, Pycard, Nckap1l, Slc1a5, Fkbp15, Npc2, Cxcl16, Tyrobp, Hlx, Cd4, Abcc4, Slc7a7, Rbm47, Apbb1ip, C1qc, Itgb2l, Adap2, Tmem106a, Capg, Stat5a, Elf4, Rps6ka1, Spp1, Creb3l2, Zfp36l2, Runx3, Plek, Nrros, Lyl1, Loxl3, C3, Ncf2, Gapt, Cd37, Tgfbr1, Gal3st4, Cd84, Itgax, Rnase6, Hcls1, Il10ra, Sh2b3, Cytl1, Tnfrsf1b, Rgs1, Il18, Kcne3, Sft2d2, Maf, Lhfpl2

Pathway name: TYROBP causal network in microglia
Mus musculus pathway, WikiPathways WP3945
This pathway was inferred from Mus musculus pathway "TYROBP Causal Network", WP3625 revision 85694 with a 96.0% conversion rate.
Classified as: microglial cell; Alzheimer's disease pathway; innate immune response pathway; Alzheimer's disease

The direct and indirect causal inputs upstream and downstream of Tyrobp in microglial cells.


Proteins on this pathway have targeted assays available via the CPTAC Assay Portal.

References:
- Zhang B et al. (2013) Integrated systems approach identifies genetic nodes and networks in late-onset Alzheimer's disease. Cell. PMID 23622250